L-lysine degradation via saccharopine pathway in Trichinella pseudospiralis

Class: Amino-acid degradation. Proteins placed by automatic annotation (unreviewed entries).

Other members. Genes: DLST (T4D_3121, A0A0V1FHL6)
